MapMan bin: Protein translocation > nucleus > nucleocytoplasmic transport > nuclear pore complex (NPC) > outer ring
Species: Cyanidioschyzon merolae
Database: MapMan bin assignment (Mercator4 X4, Ensembl Plants 39)
Identifier: 23.5.1.1.1
Parent bin: Protein translocation > nucleus > nucleocytoplasmic transport > nuclear pore complex (NPC)
Child terms with annotated genes: Protein translocation > nucleus > nucleocytoplasmic transport > nuclear pore complex (NPC) > outer ring > ALADIN scaffold nucleoporin (1); Protein translocation > nucleus > nucleocytoplasmic transport > nuclear pore complex (NPC) > outer ring > GLE1 scaffold nucleoporin (1)

Protein translocation > nucleus > nucleocytoplasmic transport > nuclear pore complex (NPC) > outer ring > ALADIN scaffold nucleoporin (1):
- CYME_CMM309C (similar to WD-repeat protein aladin)

Protein translocation > nucleus > nucleocytoplasmic transport > nuclear pore complex (NPC) > outer ring > GLE1 scaffold nucleoporin (1):
CYME_CMS459C
